Organism: Drosophila melanogaster
EC: 2.7.1.107

Function
Upon cell stimulation converts the second messenger diacylglycerol into phosphatidate, initiating the resynthesis of phosphatidylinositols and attenuating protein kinase C activity (By similarity). May have a role in the development of the embryonic nervous system and the function of the adult nervous system and muscle; regulating signal transduction in neurons.

Reactions catalysed
DG(16:0/16:0/0:0) => PA(16:0/16:0)

Enzyme or complex: Diacylglycerol kinase alpha (Diacylglycerol kinase 1, Dgk, UniProt Q9V327)